# Protein translocation > chloroplast > outer envelope TOC translocation system > regulatory factor (Toc12)

Organism: Anthoceros agrestis
Source: MapMan bin assignment (PLAZA 5.0)

Genes assigned to this bin (2):
- AagrBONN_evm.TU.Sc2ySwM_228.3720
- AagrBONN_evm.TU.Sc2ySwM_228.3743

Identifier: 23.1.2.5
Parent bin: Protein translocation > chloroplast > outer envelope TOC translocation system
